# Mycolicibacterium gilvum Spyr1

Carbohydrate-active enzymes of this genome, by CAZy family (locus or protein name [GenBank protein]).
Taxonomy ID: 278137
Lineage: cellular organisms; Bacteria; Bacillati; Actinomycetota; Actinomycetes; Mycobacteriales; Mycobacteriaceae; Mycolicibacterium; Mycolicibacterium gilvum
Glycoside Hydrolases (GH) in 38 proteins; GlycosylTransferases (GT) in 56 proteins; Carbohydrate Esterases (CE) in 20 proteins; Carbohydrate-Binding Modules (CBM) in 5 proteins

GH1 (1): Mspyr1_11080 [ADT97791.1]
GH3 (1): Mspyr1_03390 [ADT97053.1]
GH5 (1): Mspyr1_51560 [ADU01683.1]
GH6 (1): Mspyr1_51870 [ADU01714.1]
GH13 (6): Mspyr1_26620 [ADT99293.1]; Mspyr1_17770 [ADT98439.1]; Mspyr1_30650 [ADT99682.1]; Mspyr1_29750 [ADT99594.1]; Mspyr1_09610 [ADT97651.1]; Mspyr1_31920 (possible fragment) [ADT99808.1]
GH15 (1): Mspyr1_21130 [ADT98767.1]
GH16 (1): Mspyr1_04600 [ADT97172.1]
GH18+CBM2+CBM2+GH5 (1): Mspyr1_23340 [ADT98979.1]
GH38 (1): Mspyr1_45210 [ADU01076.1]
GH57 (1): Mspyr1_36070 [ADU00216.1]
GH63 (1): Mspyr1_53190 [ADU01844.1]
GH65 (1): Mspyr1_44070 [ADU00963.1]
GH76 (1): Mspyr1_05370 [ADT97246.1]
GH77 (2): Mspyr1_27530 [ADT99383.1]; Mspyr1_51940 [ADU01721.1]
GH130 (1): Mspyr1_08540 [ADT97551.1]
GH178 (1): Mspyr1_50870 [ADU01615.1]
GH183 (2): Mspyr1_09600 [ADT97650.1]; Mspyr1_48730 [ADU01411.1]
GHnc (9): Mspyr1_10880 [ADT97773.1]; Mspyr1_13560 [ADT98034.1]; Mspyr1_16380 [ADT98305.1]; Mspyr1_17220 [ADT98388.1]; Mspyr1_54520 [ADU01965.1]; Mspyr1_20540 [ADT98708.1]; Mspyr1_20550 [ADT98709.1]; Mspyr1_53810 [ADU01906.1]; Mspyr1_02590 [ADT96975.1]
GT1 (4): Mspyr1_33290 [ADT99940.1]; Mspyr1_12500 (fragment) [ADT97930.1]; Mspyr1_20270 [ADT98681.1]; Mspyr1_02890 [ADT97003.1]
GT2 (9): Mspyr1_44750 [ADU01030.1]; Mspyr1_50000 [ADU01530.1]; Mspyr1_40690 [ADU00656.1]; Mspyr1_05700 [ADT97279.1]; Mspyr1_24350 [ADT99077.1]; Mspyr1_50270 [ADU01557.1]; Mspyr1_16990 [ADT98365.1]; Mspyr1_41400 [ADU00714.1]; Mspyr1_45080 [ADU01063.1]
GT4 (22): Mspyr1_36080 [ADU00217.1]; Mspyr1_46660 [ADU01210.1]; Mspyr1_26390 [ADT99271.1]; Mspyr1_03280 [ADT97042.1]; Mspyr1_08030 [ADT97502.1]; Mspyr1_06980 [ADT97400.1]; Mspyr1_27860 [ADT99415.1]; Mspyr1_16230 [ADT98290.1]; Mspyr1_31770 [ADT99793.1]; Mspyr1_22940 [ADT98939.1]; Mspyr1_50890 [ADU01617.1]; Mspyr1_08430 [ADT97541.1]; Mspyr1_02780 [ADT96994.1]; Mspyr1_08520 [ADT97549.1]; Mspyr1_32170 [ADT99833.1]; Mspyr1_41370 [ADU00711.1]; Mspyr1_41380 [ADU00712.1]; Mspyr1_41520 [ADU00723.1]; Mspyr1_46670 [ADU01211.1]; Mspyr1_41270 [ADU00703.1]; Mspyr1_46690 [ADU01213.1]; Mspyr1_46730 [ADU01217.1]
GT20 (1): Mspyr1_09500 [ADT97640.1]
GT28 (1): Mspyr1_23210 [ADT98966.1]
GT35 (2): Mspyr1_17780 [ADT98440.1]; Mspyr1_45640 [ADU01116.1]
GT39 (1): Mspyr1_13270 [ADT98006.1]
GT51 (3): Mspyr1_48130 [ADU01353.1]; Mspyr1_08610 [ADT97558.1]; Mspyr1_53030 [ADU01828.1]
GT53 (3): Mspyr1_50140 [ADU01544.1]; Mspyr1_50120 [ADU01542.1]; Mspyr1_50130 [ADU01543.1]
GT81 (1): Mspyr1_16190 [ADT98286.1]
GT83 (1): Mspyr1_02870 [ADT97001.1]
GT85 (1): Mspyr1_50110 [ADU01541.1]
GT87 (2): Mspyr1_23010 [ADT98946.1]; Mspyr1_51970 [ADU01724.1]
GT89 (1): Mspyr1_50240 [ADU01554.1]
GT119 (2): Mspyr1_23200 [ADT98965.1]; Mspyr1_00230 [ADT96761.1]
GT121 (1): Mspyr1_46700 [ADU01214.1]
GTnc (1): Mspyr1_07690 [ADT97468.1]
CE1 (7): Mspyr1_25670 [ADT99201.1]; Mspyr1_26640 [ADT99295.1]; Mspyr1_38580 [ADU00452.1]; Mspyr1_50220 [ADU01552.1]; Mspyr1_45660 [ADU01118.1]; Mspyr1_50230 [ADU01553.1]; Mspyr1_54460 [ADU01959.1]
CE4 (2): Mspyr1_14870 [ADT98159.1]; Mspyr1_54550 [ADU01968.1]
CE5 (9): Mspyr1_43840 [ADU00940.1]; Mspyr1_24950 [ADT99134.1]; Mspyr1_27040 [ADT99335.1]; Mspyr1_28940 [ADT99516.1]; Mspyr1_38320 [ADU00427.1]; Mspyr1_38370 [ADU00432.1]; Mspyr1_43820 [ADU00938.1]; Mspyr1_43830 [ADU00939.1]; Mspyr1_51510 [ADU01678.1]
CE14 (2): Mspyr1_14740 [ADT98147.1]; Mspyr1_15960 [ADT98264.1]
CBM48+GH13 (4): Mspyr1_17760 [ADT98438.1]; Mspyr1_29760 [ADT99595.1]; Mspyr1_29740 [ADT99593.1]; Mspyr1_51000 [ADU01628.1]